EMBL GEMs Methylocapsa aurea KYG T: TCA cycle
Organism: Methylocapsa aurea KYG T
3 reactions and 5 genes.
The model file names no subsystems; reactions are grouped by the subsystem or pathway that their identifiers have in BiGG, VMH, KEGG or MetaCyc, so a group may be only a fragment of its pathway.

1. Pyruvate carboxylase (PC), EC 6.4.1.1
   ATP + Bicarbonate + Pyruvate -> ADP + H+ + Oxaloacetate + Phosphate  (cytosol)
   Genes: WP_036262396.1

2. Pyruvate dehydrogenase (dihydrolipoamide dehydrogenase) reversible (PDHcr), EC 1.8.1.4
   NAD+ + Dihydrolipoamide -> H+ + NADH + Lipoamide  (cytosol)
   Genes: WP_036257628.1 or WP_036261741.1 or WP_036263512.1

3. Oxoglutarate dehydrogenase (lipoamide) (AKGDa), EC 1.2.4.2
   2-Oxoglutarate + H+ + Lipoamide <-> CO2 + S Succinyldihydrolipoamide  (cytosol)
   Genes: WP_084572998.1